Organism: Serratia odorifera DSM 4582. Proteins placed by automatic annotation (unreviewed entries).

Member: mannonate dehydratase (EC 4.2.1.8). Genes: uxuA (HMPREF0758_2879, D4E3X9)
  D-mannonate = 2-dehydro-3-deoxy-D-gluconate + H2O [RHEA:20097]
Member: glucuronate isomerase (EC 5.3.1.12). Genes: uxaC (HMPREF0758_1901, D4E1C7)
  aldehydo-D-galacturonate = keto-D-tagaturonate [RHEA:27702]
  D-glucuronate = D-fructuronate [RHEA:13049]

Pathway: pentose and glucuronate interconversion (carbohydrate metabolism) in Serratia odorifera DSM 4582.
